Membrane Metabolism in Hymenobacter glacialis CCM 8648
Subsystem of EMBL GEMs Hymenobacter glacialis CCM 8648, a genome-scale metabolic model of Hymenobacter glacialis CCM 8648. It holds 10 reactions and 1 gene.
The model file names no subsystems; reactions are grouped by the subsystem or pathway that their identifiers have in BiGG, VMH, KEGG or MetaCyc, so a group may be only a fragment of its pathway.

reaction | equation | compartment | EC | gene rule | PMID
FASm220 | 3 H+ + (S)-Methylmalonyl-CoA + 2 NADPH + Arachidic acid → CO2 + CoA + H2O + 2 NADP+ + Methyl behenic acid | cytosol | - | WP_070735547.1 | -
FASm240 | 3 H+ + (S)-Methylmalonyl-CoA + 2 NADPH + Methyl behenic acid → CO2 + CoA + H2O + 2 NADP+ + Dimethyl lignoceric acid | cytosol | - | WP_070735547.1 | -
FASm260 | 3 H+ + (S)-Methylmalonyl-CoA + 2 NADPH + Dimethyl lignoceric acid → CO2 + CoA + H2O + 2 NADP+ + Tri-methyl hexacosanoate | cytosol | - | WP_070735547.1 | -
FASm280 | 3 H+ + (S)-Methylmalonyl-CoA + 2 NADPH + Tri-methyl hexacosanoate → CO2 + CoA + H2O + 2 NADP+ + Tetra-methyl octacosanoate | cytosol | - | WP_070735547.1 | -
PDIMAS | 2 H+ + 2 Tetra-methyl octacosanoate + Phthiocerol A → 2 H2O + Phthiocerol dimycocerosate A (Mtb) | cytosol | - | - | -
GGLUCT2 | 5 L Glutamyl L alanine → L-Alanine + 5-Oxoproline | cytosol | - | - | -
PREPTHS | 14 H+ + 2 Malonyl-CoA + 2 (S)-Methylmalonyl-CoA + 10 NADPH + Eicosanoyl-ACP (n-C20:0) → 2 CO2 + 4 CoA + 5 H2O + 10 NADP+ + Phthiocerol precursor bound ACP | cytosol | - | - | -
PREPHACPH | H2O + Phthiocerol precursor bound ACP → Acyl carrier protein + H+ + Phthiocerol precursor | cytosol | - | - | -
PHTHDLS | H+ + Phthiocerol precursor → CO2 + Phthiodolone | cytosol | - | - | -
PHTHS | S-Adenosyl-L-methionine + NADPH + Phthiodolone → S-Adenosyl-L-homocysteine + NADP+ + Phthiocerol A | cytosol | - | - | -